Pathway: Pantothenate and CoA biosynthesis - Galeopterus variegatus (Sunda flying lemur)
KEGG pathway gvr00770
Organism: Galeopterus variegatus (Sunda flying lemur) (Eukaryotes > Animals > Mammals > Dermoptera)
Genes are placed on KEGG's reference pathway by orthology. The organism may not use every step.
Class: Metabolism > Metabolism of cofactors and vitamins

Coenzyme A biosynthesis, pantothenate => CoA (module M00120, complete in this genome)
Step 1: Pantothenate => D-4'-Phosphopantothenate. ATP + Pantothenate <=> ADP + D-4'-Phosphopantothenate (R03018, EC 2.7.1.33). Catalysed by type II pantothenate kinase: PANK3 (103590207), PANK1 (103590792), PANK2 (103604448).
Step 2: D-4'-Phosphopantothenate => (R)-4'-Phosphopantothenoyl-L-cysteine. ATP + D-4'-Phosphopantothenate + L-Cysteine <=> AMP + Diphosphate + (R)-4'-Phosphopantothenoyl-L-cysteine (R04230, EC 6.3.2.51). Catalysed by phosphopantothenate---cysteine ligase (ATP): PPCS (103602405).
Step 3: (R)-4'-Phosphopantothenoyl-L-cysteine => Pantetheine 4'-phosphate. (R)-4'-Phosphopantothenoyl-L-cysteine <=> Pantetheine 4'-phosphate + CO2 (R03269, EC 4.1.1.36). Catalysed by phosphopantothenoylcysteine decarboxylase: PPCDC (103604924).
Step 4: Pantetheine 4'-phosphate <=> Dephospho-CoA. ATP + Pantetheine 4'-phosphate <=> Diphosphate + Dephospho-CoA (R03035, EC 2.7.7.3). Catalysed by phosphopantetheine adenylyltransferase / dephospho-CoA kinase: COASY (103589836).
Step 5: Dephospho-CoA => CoA. ATP + Dephospho-CoA <=> ADP + CoA (R00130, EC 2.7.1.24). Catalysed by phosphopantetheine adenylyltransferase / dephospho-CoA kinase: COASY.

Further reactions
  L-Valine <=> 3-Methyl-2-oxobutanoic acid. L-Valine + 2-Oxoglutarate <=> 3-Methyl-2-oxobutanoic acid + L-Glutamate (R01214, EC 2.6.1.42). Catalysed by branched-chain amino acid aminotransferase: BCAT2 (103587755), BCAT1 (103602430).
  L-Aspartate => beta-Alanine. L-Aspartate <=> beta-Alanine + CO2 (R00489, EC 4.1.1.11). Catalysed by sulfinoalanine decarboxylase / aspartate 1-decarboxylase: GADL1 (103591906), CSAD (103592223).
  3-Aminopropanal => beta-Alanine. 3-Aminopropanal + NAD+ + H2O <=> beta-Alanine + NADH + H+ (R00904, EC 1.2.1.3). Catalysed by aldehyde dehydrogenase (NAD+): ALDH2 (103590471), ALDH16A1 (103592619), ALDH1B1 (103600124).
  Pantetheine 4'-phosphate <=> Dephospho-CoA. Dephospho-CoA + H2O <=> Pantetheine 4'-phosphate + AMP (R03036, EC 3.6.1.9). Catalysed by ectonucleotide pyrophosphatase/phosphodiesterase family member 1/3: ENPP3 (103596471), ENPP1 (103602557).
  CoA + Apo-[acyl-carrier protein] => Acyl-carrier protein + Adenosine 3',5'-bisphosphate. CoA + Apo-[acyl-carrier protein] <=> Adenosine 3',5'-bisphosphate + Acyl-carrier protein (R01625, EC 2.7.8.-). Catalysed by 4'-phosphopantetheinyl transferase: AASDHPPT (103598771).
  5,6-Dihydrouracil => 3-Ureidopropionate. 5,6-Dihydrouracil + H2O <=> 3-Ureidopropionate (R02269, EC 3.5.2.2). Catalysed by dihydropyrimidinase: DPYS (103594097).
  3-Ureidopropionate => beta-Alanine. 3-Ureidopropionate + H2O <=> beta-Alanine + CO2 + Ammonia (R00905, EC 3.5.1.6). Catalysed by beta-ureidopropionase: UPB1 (103591931).
  Pantetheine => Pantetheine 4'-phosphate. ATP + Pantetheine <=> ADP + Pantetheine 4'-phosphate (R02971, EC 2.7.1.33). Catalysed by type II pantothenate kinase: PANK3, PANK1, PANK2.
  Pantetheine => Pantothenate. Pantetheine + H2O <=> Pantothenate + Cysteamine (R02973, EC 3.5.1.92). Catalysed by pantetheine hydrolase: VNN1 (103602493), 103602503, 103602521.
  N-((R)-Pantothenoyl)-L-cysteine => (R)-4'-Phosphopantothenoyl-L-cysteine. ATP + N-((R)-Pantothenoyl)-L-cysteine <=> ADP + (R)-4'-Phosphopantothenoyl-L-cysteine (R04391, EC 2.7.1.33). Catalysed by type II pantothenate kinase: PANK3, PANK1, PANK2.

Compounds on the reference map, across all species
CoA; Pyruvate; L-Aspartate; Adenosine 3',5'-bisphosphate; L-Cysteine; beta-Alanine; Uracil; 3-Methyl-2-oxobutanoic acid; L-Valine; Acyl-carrier protein; 5,6-Dihydrouracil; (R)-Pantoate; Spermine; Pantetheine; Pantothenate; Dephospho-CoA; 2-Dehydropantoate; (R)-4-Dehydropantoate; (R)-3,3-Dimethylmalate; Pantetheine 4'-phosphate; 3-Ureidopropionate; D-4'-Phosphopantothenate; Apo-[acyl-carrier protein]; N-((R)-Pantothenoyl)-L-cysteine; (R)-2,3-Dihydroxy-3-methylbutanoate; (R)-4'-Phosphopantothenoyl-L-cysteine; 3-Aminopropanal; Pantothenol; (S)-2-Acetolactate; (R)-4-Phosphopantoate

Modules complete in this genome
  Coenzyme A biosynthesis, pantothenate => CoA (M00120)

Related pathways
  Glycolysis / Gluconeogenesis; Pyrimidine metabolism; Alanine, aspartate and glutamate metabolism; Cysteine and methionine metabolism; Arginine and proline metabolism; beta-Alanine metabolism; Propanoate metabolism
